Organism: Helicobacter bizzozeronii CIII-1. Proteins placed by automatic annotation (unreviewed entries).

Sub-pathway: (S)-dihydroorotate from bicarbonate
Step 1 of 3: carbamoyl-phosphate synthase (glutamine-hydrolyzing) (EC 6.3.5.5); glutaminase (EC 3.5.1.2). Genes: carA (HBZC1_00100, F8KQJ2)
  hydrogencarbonate + L-glutamine + 2 ATP + H2O = carbamoyl phosphate + L-glutamate + 2 ADP + phosphate + 2 H(+) [RHEA:18633]
  L-glutamine + H2O = L-glutamate + NH4(+) [RHEA:15889]
Step 1 of 3: carbamoyl-phosphate synthase (glutamine-hydrolyzing) (EC 6.3.5.5); carbamoyl-phosphate synthase (ammonia) (EC 6.3.4.16). Genes: HBZC1_01970 (F8KR15)
  hydrogencarbonate + L-glutamine + 2 ATP + H2O = carbamoyl phosphate + L-glutamate + 2 ADP + phosphate + 2 H(+) [RHEA:18633]
  hydrogencarbonate + NH4(+) + 2 ATP = carbamoyl phosphate + 2 ADP + phosphate + 2 H(+) [RHEA:18029]
Step 2 of 3: aspartate carbamoyltransferase (EC 2.1.3.2). Genes: HBZC1_07620 (F8KSH9)
  carbamoyl phosphate + L-aspartate = N-carbamoyl-L-aspartate + phosphate + H(+) [RHEA:20013]

Sub-pathway: orotate from (S)-dihydroorotate (quinone route)
Step 1 of 1: dihydroorotate dehydrogenase (quinone) (EC 1.3.5.2). Genes: HBZC1_04460 (F8KRP5)
  (S)-dihydroorotate + a quinone = orotate + a quinol [RHEA:30187]

Sub-pathway: UMP from orotate
Step 1 of 2: orotate phosphoribosyltransferase (EC 2.4.2.10). Genes: pyrE (HBZC1_00290, F8KQL1)
  orotidine 5'-phosphate + diphosphate = orotate + 5-phospho-alpha-D-ribose 1-diphosphate [RHEA:10380]

Not placed at a step:
Other members. Genes: HBZC1_15960 (F8KP77), HBZC1_15970 (F8KQE4), HBZC1_07250 (F8KSE2)

Pathway: UMP biosynthesis via de novo pathway (pyrimidine metabolism) in Helicobacter bizzozeronii CIII-1.
